A KEGG organism pathway
Organism: Pseudomonas promysalinigenes (Prokaryotes > Bacteria > other Gammaproteobacteria > Pseudomonas)
Genes are placed on KEGG's reference pathway by orthology. The organism may not use every step.
Only part of this genome's gene assignments is listed here.

## Reactions
- Carbamoyl phosphate => Carbamate. ATP + Carbamate <=> ADP + Carbamoyl phosphate (R01395, EC 2.7.2.2). Catalysed by carbamate kinase: arcC (HU725_018225).
- Ammonia => L-Glutamine. ATP + L-Glutamate + Ammonia <=> ADP + Orthophosphate + L-Glutamine (R00253, EC 6.3.1.2). Catalysed by glutamine synthetase: HU725_010575, glnT (HU725_012845), glnT (HU725_013635), HU725_016155, HU725_016675, glnA (HU725_021270), HU725_021905, HU725_021910, HU725_022345.
- L-Glutamate <=> Ammonia. L-Glutamate + NAD+ + H2O <=> 2-Oxoglutarate + Ammonia + NADH + H+ (R00243, EC 1.4.1.2). Catalysed by glutamate dehydrogenase: HU725_007370.
- L-Glutamate <=> Ammonia. L-Glutamate + NADP+ + H2O <=> 2-Oxoglutarate + Ammonia + NADPH + H+ (R00248, EC 1.4.1.13, 1.4.1.4). Catalysed by glutamate dehydrogenase (NADP+): gdhA (HU725_019550); glutamate synthase (NADPH) large chain: gltB (HU725_021415).
- L-Glutamine => L-Glutamate. 2 L-Glutamate + NADP+ <=> L-Glutamine + 2-Oxoglutarate + NADPH + H+ (R00114, EC 1.4.1.13). Catalysed by glutamate synthase (NADPH) large chain: gltB.

This pathway is Nitrogen metabolism - Pseudomonas promysalinigenes.
KEGG pathway pprg00910
Class: Metabolism > Energy metabolism

The biological process of the nitrogen cycle is a complex interplay among different microorganisms catalyzing different reactions, where nitrogen is found in various oxidation states ranging from +5 in nitrate to -3 in ammonia. The core nitrogen cycle involves four reduction pathways and two oxidation pathways. Nitrogen fixation is the process of reducing atmospheric molecular nitrogen to ammonia, a biologically useful reduced form incorporated into amino acids and other vital compounds. The ability of fixing atmospheric nitrogen by the nitrogenase enzyme complex is present in restricted prokaryotes (diazotrophs). The other reduction pathways are assimilatory nitrate reduction and dissimilatory nitrate reduction both for conversion to ammonia, and denitrification. Denitrification is a respiration in which nitrate or nitrite is reduced as a terminal electron acceptor under low oxygen or anoxic conditions, producing gaseous nitrogen compounds (N2, NO and N2O) to the atmosphere. The two oxidation pathways are nitrification and anaerobic ammonium oxidation (anammox). Nitrification is the oxidation of ammonia (NH3) with oxygen into nitrite followed by the oxidation of nitrite into nitrate. The first step is performed by ammonia-oxidizing microorganisms (e.g., Nitrosomonas and Nitrosococcus) and the second step by nitrite-oxidizing microorganisms (e.g., Nitrobacter). Anammox is a biochemical process of oxidizing ammonium (NH4+) into dinitrogen gas (N2) using nitrite as an electron acceptor. It occurs in the anammoxosome, a membrane bound compartment inside the cytoplasm, of anammox bacteria (e.g., Planctomycetes).
